Hypericibacter-adhaerens (paromita98/RECONSTRUCTION-OF-GENOME-SCALE-METABOLIC-MODEL): fatty acid beta-oxidation VI (peroxisome)
Organism: Hypericibacter adhaerens
65 reactions and 7 genes.

- CoA + 3-Oxoadipyl-CoA → Acetyl-CoA + Succinyl-CoA in the cytosol. Succinyl-CoA:acetyl-CoA C-acyltransferase (EC 2.3.1.9, 2.3.1.16), encoded by NZ_CP042582_1_4502391_4503671 or NZ_CP042582_1_4973085_4971922. KEGG R00829; MetaNetX MNXR94967.
- Acetyl-CoA + Propionyl-CoA ⇌ CoA + 2-Methylacetoacetyl-CoA in the cytosol. acetyl-CoA:propanoyl-CoA 2-C-acetyltransferase (EC 2.3.1.9, 2.3.1.16), encoded by NZ_CP042582_1_4502391_4503671 or NZ_CP042582_1_4973085_4971922. KEGG R00927; MetaNetX MNXR95195.
- Acetyl-CoA + Butyryl-CoA ⇌ CoA + 3-Oxohexanoyl-CoA in the cytosol. butanoyl-CoA:acetyl-CoA C-butanoyltransferase (EC 2.3.1.9, 2.3.1.16), encoded by NZ_CP042582_1_4502391_4503671 or NZ_CP042582_1_4973085_4971922. KEGG R01177; MetaNetX MNXR95196.
- NAD + (S)-Hydroxyhexanoyl-CoA ⇌ H+ + NADH + 3-Oxohexanoyl-CoA in the cytosol. (S)-Hydroxyhexanoyl-CoA:NAD+ oxidoreductase (EC 1.1.1.35), encoded by NZ_CP042582_1_2038860_2039690 or NZ_CP042582_1_4930486_4931340. KEGG R04748; MetaNetX MNXR100543.
- Acetyl-CoA + Octanoyl-CoA ⇌ CoA + 3-Oxodecanoyl-CoA in the cytosol. Octanoyl-CoA:acetyl-CoA C-acyltransferase (EC 2.3.1.9, 2.3.1.16), encoded by NZ_CP042582_1_4502391_4503671 or NZ_CP042582_1_4973085_4971922. KEGG R03778; MetaNetX MNXR95198.
- NAD + (S)-Hydroxydecanoyl-CoA ⇌ H+ + NADH + 3-Oxodecanoyl-CoA in the cytosol. (S)-Hydroxydecanoyl-CoA:NAD+ oxidoreductase (EC 1.1.1.35), encoded by NZ_CP042582_1_2038860_2039690 or NZ_CP042582_1_4930486_4931340. KEGG R04743; MetaNetX MNXR100545.
- Acetyl-CoA + Myristoyl-CoA ⇌ CoA + 3-Oxopalmitoyl-CoA in the cytosol. myristoyl-CoA:acetylCoA C-myristoyltransferase (EC 2.3.1.9, 2.3.1.16), encoded by NZ_CP042582_1_4502391_4503671 or NZ_CP042582_1_4973085_4971922. KEGG R03991; MetaNetX MNXR95203.
- NAD + (S)-3-Hydroxyhexadecanoyl-CoA ⇌ H+ + NADH + 3-Oxopalmitoyl-CoA in the cytosol. (S)-3-Hydroxyhexadecanoyl-CoA:NAD+ oxidoreductase (EC 1.1.1.35), encoded by NZ_CP042582_1_2038860_2039690 or NZ_CP042582_1_4930486_4931340. KEGG R04737; MetaNetX MNXR100548.
- Acetyl-CoA + Decanoyl-CoA ⇌ CoA + 3-Oxododecanoyl-CoA in the cytosol. Decanoyl-CoA:acetyl-CoA C-acyltransferase (EC 2.3.1.9, 2.3.1.16), encoded by NZ_CP042582_1_4502391_4503671 or NZ_CP042582_1_4973085_4971922. KEGG R04742; MetaNetX MNXR95200.
- NAD + (S)-3-Hydroxydodecanoyl-CoA ⇌ H+ + NADH + 3-Oxododecanoyl-CoA in the cytosol. (S)-3-Hydroxydodecanoyl-CoA:NAD+ oxidoreductase (EC 1.1.1.35), encoded by NZ_CP042582_1_2038860_2039690 or NZ_CP042582_1_4930486_4931340. KEGG R04741; MetaNetX MNXR100546.
- Acetyl-CoA + Hexanoyl-CoA ⇌ CoA + 3-Oxooctanoyl-CoA in the cytosol. Hexanoyl-CoA:acetyl-CoA C-acyltransferase (EC 2.3.1.9, 2.3.1.16), encoded by NZ_CP042582_1_4502391_4503671 or NZ_CP042582_1_4973085_4971922. KEGG R04747; MetaNetX MNXR109092.
- NAD + (S)-Hydroxyoctanoyl-CoA ⇌ H+ + NADH + 3-Oxooctanoyl-CoA in the cytosol. (S)-Hydroxyoctanoyl-CoA:NAD+ oxidoreductase (EC 1.1.1.35), encoded by NZ_CP042582_1_2038860_2039690 or NZ_CP042582_1_4930486_4931340. KEGG R04745; MetaNetX MNXR100544.
- CoA + Benzoyl acetyl-CoA ⇌ H+ + Acetyl-CoA + Benzoyl-CoA in the cytosol. rxn03796 (EC 2.3.1.9, 2.3.1.16), encoded by NZ_CP042582_1_4502391_4503671 or NZ_CP042582_1_4973085_4971922. KEGG R05506; MetaNetX MNXR109642.
- Acetyl-CoA + Acyl-CoA ⇌ CoA + 3-Oxoacyl-CoA in the cytosol. Acyl-CoA:acetyl-CoA C-acyltransferase (EC 2.3.1.9, 2.3.1.16), encoded by NZ_CP042582_1_4502391_4503671 or NZ_CP042582_1_4973085_4971922. KEGG R00391; MetaNetX MNXR100928.
- NAD + (S)-3-Hydroxyacyl-CoA ⇌ H+ + NADH + 3-Oxoacyl-CoA in the cytosol. (3S)-3-Hydroxyacyl-CoA:NAD+ oxidoreductase (EC 1.1.1.35), encoded by NZ_CP042582_1_2038860_2039690 or NZ_CP042582_1_4930486_4931340. KEGG R01778; MetaNetX MNXR100551.
- Acetyl-CoA + Lauroyl-CoA ⇌ CoA + 3-Oxotetradecanoyl-CoA in the cytosol. Lauroyl-CoA:acetyl-CoA C-acyltransferase (EC 2.3.1.9, 2.3.1.16), encoded by NZ_CP042582_1_4502391_4503671 or NZ_CP042582_1_4973085_4971922. KEGG R03858; MetaNetX MNXR95201.
- H+ + NADH + 3-Oxotetradecanoyl-CoA → NAD + (S)-3-Hydroxytetradecanoyl-CoA in the cytosol. (S)-3-Hydroxytetradecanoyl-CoA:NAD+ oxidoreductase (EC 1.1.1.35), encoded by NZ_CP042582_1_2038860_2039690 or NZ_CP042582_1_4930486_4931340. KEGG R04739; MetaNetX MNXR100547.
- (S)-3-Hydroxytetradecanoyl-CoA ⇌ H2O + (2E)-Tetradecenoyl-CoA in the cytosol. (S)-3-Hydroxytetradecanoyl-CoA hydro-lyase (EC 4.2.1.17), encoded by NZ_CP042582_1_5863069_5863842. KEGG R04740; MetaNetX MNXR97891.
- Acetyl-CoA + OPC6-CoA ⇌ CoA + 3-Oxo-OPC8-CoA in the cytosol. rxn07681 (EC 2.3.1.9, 2.3.1.16), encoded by NZ_CP042582_1_4502391_4503671 or NZ_CP042582_1_4973085_4971922. KEGG R07891; MetaNetX MNXR111474.
- NAD + 3-Hydroxy-OPC8-CoA ⇌ H+ + NADH + 3-Oxo-OPC8-CoA in the cytosol. rxn07680 (EC 1.1.1.35), encoded by NZ_CP042582_1_2038860_2039690 or NZ_CP042582_1_4930486_4931340. KEGG R07890; MetaNetX MNXR111473.
- Acetyl-CoA + OPC4-CoA ⇌ CoA + 3-Oxo-OPC6-CoA in the cytosol. rxn07685 (EC 2.3.1.9, 2.3.1.16), encoded by NZ_CP042582_1_4502391_4503671 or NZ_CP042582_1_4973085_4971922. KEGG R07895; MetaNetX MNXR111478.
- NAD + 3-Hydroxy-OPC6-CoA ⇌ H+ + NADH + 3-Oxo-OPC6-CoA in the cytosol. rxn07684 (EC 1.1.1.35), encoded by NZ_CP042582_1_2038860_2039690 or NZ_CP042582_1_4930486_4931340. KEGG R07894; MetaNetX MNXR111477.
- Acetyl-CoA + (+)-7-Isojasmonic acid CoA ⇌ CoA + 3-Oxo-OPC4-CoA in the cytosol. rxn07689 (EC 2.3.1.9, 2.3.1.16), encoded by NZ_CP042582_1_4502391_4503671 or NZ_CP042582_1_4973085_4971922. KEGG R07899; MetaNetX MNXR111482.
- NAD + 3-Hydroxy-OPC4-CoA ⇌ H+ + NADH + 3-Oxo-OPC4-CoA in the cytosol. rxn07688 (EC 1.1.1.35), encoded by NZ_CP042582_1_2038860_2039690 or NZ_CP042582_1_4930486_4931340. KEGG R07898; MetaNetX MNXR111481.
- Acetyl-CoA + (4Z,7Z,10Z,13Z,16Z,19Z)-Docosahexaenoyl-CoA ⇌ CoA + (6Z,9Z,12Z,15Z,18Z,21Z)-3-Oxotetracosahexa-6,9,12,15,18,21-enoyl-CoA in the cytosol. rxn07727 (EC 2.3.1.9, 2.3.1.16), encoded by NZ_CP042582_1_4502391_4503671 or NZ_CP042582_1_4973085_4971922. KEGG R07937; MetaNetX MNXR111520.
- Acetyl-CoA + (4Z,7Z,10Z,13Z,16Z)-Docosapentaenoyl-CoA ⇌ CoA + (6Z,9Z,12Z,15Z,18Z)-3-Oxotetracosapenta-6,9,12,15,18-enoyl-CoA in the cytosol. rxn07743 (EC 2.3.1.9, 2.3.1.16), encoded by NZ_CP042582_1_4502391_4503671 or NZ_CP042582_1_4973085_4971922. KEGG R07953; MetaNetX MNXR111536.
- CoA + 7-Methyl-3-oxo-6-octenoyl-CoA ⇌ Acetyl-CoA + 5-Methylhex-4-enoyl-CoA in the cytosol. 7-methyl-3-oxo-6-octenoyl-CoA:acetyl-CoA C-acyltransferase (EC 2.3.1.9, 2.3.1.16), encoded by NZ_CP042582_1_4502391_4503671 or NZ_CP042582_1_4973085_4971922. KEGG R08091; MetaNetX MNXR111670.
- CoA + 5-Methyl-3-oxo-4-hexenoyl-CoA ⇌ H+ + Acetyl-CoA + Dimethylacryloyl-CoA in the cytosol. 3-methylcrotonyl-CoA:acetyl-CoA C-acyltransferase (EC 2.3.1.9, 2.3.1.16), encoded by NZ_CP042582_1_4502391_4503671 or NZ_CP042582_1_4973085_4971922. KEGG R08095; MetaNetX MNXR111674.
- 3-Hydroxyisovaleryl-CoA ⇌ H2O + H+ + Dimethylacryloyl-CoA in the cytosol. 3-Hydroxyisopentyl-CoA hydro-lyase (EC 4.2.1.17), encoded by NZ_CP042582_1_5863069_5863842. KEGG R04137; MetaNetX MNXR97882.
- NAD + (S)-3-Hydroxybutyryl-CoA ⇌ H+ + NADH + Acetoacetyl-CoA in the cytosol. (S)-3-Hydroxybutanoyl-CoA:NAD+ oxidoreductase (EC 1.1.1.35), encoded by NZ_CP042582_1_2038860_2039690 or NZ_CP042582_1_4930486_4931340. KEGG R01975; MetaNetX MNXR100541.
- 3-Hydroxypropanoyl-CoA ⇌ H2O + Acrylyl-CoA in the cytosol. 3-Hydroxypropionyl-CoA hydro-lyase (EC 4.2.1.17), encoded by NZ_CP042582_1_5863069_5863842. KEGG R03045; MetaNetX MNXR100691.
- (S)-3-Hydroxydodecanoyl-CoA ⇌ H2O + (2E)-Dodecenoyl-CoA in the cytosol. (S)-3-Hydroxydodecanoyl-CoA hydro-lyase (EC 4.2.1.17), encoded by NZ_CP042582_1_5863069_5863842. KEGG R04170; MetaNetX MNXR97890.
- 2-methyl-3-hydroxy-butyryl-CoA ⇌ H2O + Tiglyl-CoA in the cytosol. (2S,3S)-3-Hydroxy-2-methylbutanoyl-CoA hydro-liase (EC 4.2.1.17), encoded by NZ_CP042582_1_5863069_5863842. KEGG R04204; MetaNetX MNXR97894.
- H2O + H+ + Tiglyl-CoA ⇌ 3-Hydroxy-2-methyl-butyryl-CoA in the cytosol. Enoyl-CoA-hydratase-1 (EC 4.2.1.17), encoded by NZ_CP042582_1_5863069_5863842.
- H2O + Methacrylyl-CoA ⇌ (S)-3-Hydroxyisobutyryl-CoA in the cytosol. (S)-3-Hydroxyisobutyryl-CoA hydro-lyase (EC 4.2.1.17), encoded by NZ_CP042582_1_5863069_5863842. MetaNetX MNXR97885.
- (S)-3-Hydroxyhexadecanoyl-CoA ⇌ H2O + (2E)-Hexadecenoyl-CoA in the cytosol. (S)-3-Hydroxyhexadecanoyl-CoA hydro-lyase (EC 4.2.1.17), encoded by NZ_CP042582_1_5863069_5863842. KEGG R04738; MetaNetX MNXR97892.
- (S)-Hydroxydecanoyl-CoA ⇌ H2O + (2E)-Decenoyl-CoA in the cytosol. (S)-Hydroxydecanoyl-CoA hydro-lyase (EC 4.2.1.17), encoded by NZ_CP042582_1_5863069_5863842. KEGG R04744; MetaNetX MNXR97889.
- (S)-Hydroxyoctanoyl-CoA ⇌ H2O + (2E)-Octenoyl-CoA in the cytosol. (S)-Hydroxyoctanoyl-CoA hydro-lyase (EC 4.2.1.17), encoded by NZ_CP042582_1_5863069_5863842. KEGG R04746; MetaNetX MNXR97888.
- (S)-Hydroxyhexanoyl-CoA ⇌ H2O + (2E)-Hexenoyl-CoA in the cytosol. (S)-Hydroxyhexanoyl-CoA hydro-lyase (EC 4.2.1.17), encoded by NZ_CP042582_1_5863069_5863842. KEGG R04749; MetaNetX MNXR97886.
- NAD + 3alpha,7alpha,24-Trihydroxy-5beta-cholestanoyl-CoA ⇌ H+ + NADH + 3alpha,7alpha-Dihydroxy-5beta-24-oxocholestanoyl-CoA in the cytosol. 3alpha,7alpha,24-trihydroxy-5beta-cholestanoyl-CoA:NAD+ oxidoreductase (EC 1.1.1.35), encoded by NZ_CP042582_1_2038860_2039690 or NZ_CP042582_1_4930486_4931340. KEGG R04810; MetaNetX MNXR109134.
- CoA + 3alpha,7alpha-Dihydroxy-5beta-24-oxocholestanoyl-CoA → Propionyl-CoA + Chenodeoxyglycocholoyl-CoA in the cytosol. acetyl-CoA C-acyltransferase, putative / 3-ketoacyl-CoA thiolase, putative (EC 2.3.1.9, 2.3.1.16), encoded by NZ_CP042582_1_4502391_4503671 or NZ_CP042582_1_4973085_4971922.
- NAD + 3alpha,7alpha,12alpha,24-Tetrahydroxy-5beta-cholestanoyl-CoA ⇌ H+ + NADH + 3alpha,7alpha,12alpha-Trihydroxy-5beta-24-oxocholestanoyl-CoA in the cytosol. 3alpha,7alpha,12alpha,24-tetrahydroxy-5beta-cholestanoyl-CoA:NAD+ oxidoreductase (EC 1.1.1.35), encoded by NZ_CP042582_1_2038860_2039690 or NZ_CP042582_1_4930486_4931340. KEGG R04812; MetaNetX MNXR109136.
- NAD + (24R,25R)-3alpha,7alpha,12alpha,24-Tetrahydroxy-5beta-cholestan-26- oyl-CoA ⇌ H+ + NADH + 3alpha,7alpha,12alpha-Trihydroxy-5beta-24-oxocholestanoyl-CoA in the cytosol. 3alpha,7alpha,12alpha,24-tetrahydroxy-5beta-cholestanoyl-CoA:NAD+ oxidoreductase (EC 1.1.1.35), encoded by NZ_CP042582_1_2038860_2039690 or NZ_CP042582_1_4930486_4931340.
- NAD + (Hydroxymethylphenyl)succinyl-CoA ⇌ H+ + NADH + Benzoylsuccinyl-CoA in the cytosol. (3S)-3-Hydroxyacyl-CoA:NAD+ oxidoreductase (EC 1.1.1.35), encoded by NZ_CP042582_1_2038860_2039690 or NZ_CP042582_1_4930486_4931340. KEGG R05575; MetaNetX MNXR109693.
- H2O + cis-2-Methyl-5-isopropylhexa-2,5-dienoyl-CoA ⇌ 3-Hydroxy-2,6-dimethyl-5-methylene-heptanoyl-CoA in the cytosol. cis-2-Methyl-5-isopropylhexa-2,5-dienoyl-CoA hydro-lyase (EC 4.2.1.17), encoded by NZ_CP042582_1_5863069_5863842. KEGG R06411; MetaNetX MNXR110228.
- H2O + trans-2-Methyl-5-isopropylhexa-2,5-dienoyl-CoA ⇌ 3-Hydroxy-2,6-dimethyl-5-methylene-heptanoyl-CoA in the cytosol. trans-2-Methyl-5-isopropylhexa-2,5-dienoyl-CoA hydro-lyase (EC 4.2.1.17), encoded by NZ_CP042582_1_5863069_5863842. KEGG R06412; MetaNetX MNXR110229.
- H+ + NADH + 3-Oxoadipyl-CoA → NAD + (3S)-3-Hydroxyadipyl-CoA in the cytosol. (S)-3-hydroxyacyl-CoA:NAD+ oxidoreductase (EC 1.1.1.35), encoded by NZ_CP042582_1_2038860_2039690 or NZ_CP042582_1_4930486_4931340. KEGG R06941; MetaNetX MNXR100555.
- H2O + 5-Carboxy-2-pentenoyl-CoA ⇌ H+ + (3S)-3-Hydroxyadipyl-CoA in the cytosol. (3S)-3-hydroxyacyl-CoA hydro-lyase (EC 4.2.1.17), encoded by NZ_CP042582_1_5863069_5863842. MetaNetX MNXR110666.
- (S)-3-Hydroxyacyl-CoA ⇌ H2O + trans-2-Enoyl-CoA in the cytosol. (3S)-3-Hydroxyacyl-CoA hydro-lyase (EC 4.2.1.17), encoded by NZ_CP042582_1_5863069_5863842. KEGG R02685; MetaNetX MNXR107667.
- (R)-3-Hydroxyacyl-CoA ⇌ H2O + cis-2,3-Dehydroacyl-CoA in the cytosol. (3R)-3-Hydroxyacyl-CoA hydro-lyase (EC 4.2.1.17), encoded by NZ_CP042582_1_5863069_5863842. KEGG R03224; MetaNetX MNXR108030.
- 3-Hydroxy-OPC8-CoA ⇌ H2O + trans-2-Enoyl-OPC8-CoA in the cytosol. rxn07679 (EC 4.2.1.17), encoded by NZ_CP042582_1_5863069_5863842. KEGG R07889; MetaNetX MNXR111472.
- 3-Hydroxy-OPC6-CoA ⇌ H2O + trans-2-Enoyl-OPC6-CoA in the cytosol. rxn07683 (EC 4.2.1.17), encoded by NZ_CP042582_1_5863069_5863842. KEGG R07893; MetaNetX MNXR111476.
- 3-Hydroxy-OPC4-CoA ⇌ H2O + trans-2-Enoyl-OPC4-CoA in the cytosol. rxn07687 (EC 4.2.1.17), encoded by NZ_CP042582_1_5863069_5863842. KEGG R07897; MetaNetX MNXR111480.
- H2O + (2E)-5-Methylhexa-2,4-dienoyl-CoA ⇌ 3-Hydroxy-5-methylhex-4-enoyl-CoA in the cytosol. 3-hydroxy-5-methylhex-4-enoyl-CoA hydro-lyase (EC 4.2.1.17), encoded by NZ_CP042582_1_5863069_5863842. KEGG R08093; MetaNetX MNXR111672.
- NAD + 3-Hydroxy-5-methylhex-4-enoyl-CoA ⇌ H+ + NADH + 5-Methyl-3-oxo-4-hexenoyl-CoA in the cytosol. 3-hydroxy-5-methylhex-4-enoyl-CoA:NAD+ oxidoreductase (EC 1.1.1.35), encoded by NZ_CP042582_1_2038860_2039690 or NZ_CP042582_1_4930486_4931340. KEGG R08094; MetaNetX MNXR111673.
- (S)-3-Hydroxyoctadecanoyl-CoA ⇌ H2O + (2E)-Octadecenoyl-CoA in the cytosol. 3-hydroxyacyl-CoA dehydratase (3-hydroxyoctadecanoyl-CoA) (EC 4.2.1.17), encoded by NZ_CP042582_1_5863069_5863842.
- NAD + (S)-3-Hydroxyoctadecanoyl-CoA → H+ + NADH + 3-Oxostearoyl-CoA in the cytosol. 3-hydroxyacyl-CoA dehydrogenase (3-oxooctadecanoyl-CoA) (EC 1.1.1.35), encoded by NZ_CP042582_1_2038860_2039690 or NZ_CP042582_1_4930486_4931340.
- CoA + 3-Oxostearoyl-CoA → H+ + Acetyl-CoA + Palmitoyl-CoA in the cytosol. 3-ketoacyl-CoA thiolase (EC 2.3.1.9, 2.3.1.16), encoded by NZ_CP042582_1_4502391_4503671 or NZ_CP042582_1_4973085_4971922.
- O2 + Palmitoyl-CoA → H2O2 + (2E)-Hexadecenoyl-CoA in the cytosol. acyl-CoA oxidase (hexadecanoyl-CoA), peroxisomal (EC 1.3.3.6), encoded by NZ_CP042582_1_3042916_3044061.
- H+ + O2 + strcoa → H2O2 + (2E)-Octadecenoyl-CoA in the cytosol. acyl-CoA oxidase (octadecanoyl-CoA), peroxisomal (EC 1.3.3.6), encoded by NZ_CP042582_1_3042916_3044061.
- O2 + Myristoyl-CoA → H2O2 + (2E)-Tetradecenoyl-CoA in the cytosol. acyl-CoA oxidase (EC 1.3.3.6), encoded by NZ_CP042582_1_3042916_3044061.
- O2 + Lauroyl-CoA → H2O2 + (2E)-Dodecenoyl-CoA in the cytosol. acyl-CoA oxidase (dodecanoyl-CoA), peroxisomal (EC 1.3.3.6), encoded by NZ_CP042582_1_3042916_3044061.
- O2 + Decanoyl-CoA → H2O2 + (2E)-Decenoyl-CoA in the cytosol. acyl-CoA oxidase (decanoyl-CoA), peroxisomal (EC 1.3.3.6), encoded by NZ_CP042582_1_3042916_3044061.
- H2O + H+ + Methacrylyl-CoA ⇌ 3-Hydroxyisobutyryl-CoA in the cytosol. Enoyl-CoA hydratase (EC 4.2.1.17), encoded by NZ_CP042582_1_5863069_5863842.
- NAD + (2R)-3-hydroxy-2-methylpropanoate ⇌ H+ + NADH + (2S)-2-methyl-3-oxopropanoate in the cytosol. 3-Hydroxy-2-methylpropanoate:NAD+ oxidoreductase (EC 1.1.1.35), encoded by NZ_CP042582_1_2038860_2039690 or NZ_CP042582_1_3379405_3378527 or NZ_CP042582_1_4930486_4931340.

Genes: NZ_CP042582_1_4502391_4503671, NZ_CP042582_1_4973085_4971922, NZ_CP042582_1_2038860_2039690, NZ_CP042582_1_4930486_4931340, NZ_CP042582_1_5863069_5863842, NZ_CP042582_1_3042916_3044061, NZ_CP042582_1_3379405_3378527